Protein biosynthesis > translation initiation > Pre-Initiation Complex (PIC) module > eIF3 mRNA-to-PIC binding complex > component eIF3f
Citrus clementina, MapMan bin assignment (PLAZA 5.0)

Identifier: 17.4.1.3.6
Parent bin: Protein biosynthesis > translation initiation > Pre-Initiation Complex (PIC) module > eIF3 mRNA-to-PIC binding complex

Genes assigned to this bin (1):
- LOC18044529 (eukaryotic translation initiation factor 3 subunit F)
